Lipoprotein biosynthesis (signal peptide cleavage) in Propioniciclava sinopodophylli

Class: Protein modification. Proteins placed by automatic annotation (unreviewed entries).

Other members. Genes: lspA (ET989_02880, A0A4Q9KFV0)
